# Antigen processing and presentation - Talpa occidentalis (Iberian mole)
KEGG pathway tod04612
Organism: Talpa occidentalis (Iberian mole) (Eukaryotes > Animals > Mammals > Eulipotyphla)
Projected from a reference pathway through KEGG orthologs, so not all of it need apply to this organism.
Class: Organismal Systems > Immune system

Interactions and regulation (reference wiring, genes placed by orthology):
IFNG activates PSME1 group (PSME1, PSME2, PSME3, 119241337 [PSME3]).
TNF activates PSME1 group.
TAPBP binds 119233314 [MHC1] group (119233314 [MHC1], 119258418 [MHC1], 119258434 [MHC1], 119258435 [MHC1], 119242843 [MHC1], 119242845 [MHC1], 119243231 [MHC1], 119251067 [MHC1], 119251071 [MHC1], 119251072 [MHC1], 119251075 [MHC1], 119251077 [MHC1], 119251117 [MHC1], 119251138 [MHC1], 119251165 [MHC1], 119251167 [MHC1], 119251183 [MHC1], 119251189 [MHC1], 119251196 [MHC1], 119251199 [MHC1], 119251208 [MHC1], 119251212 [MHC1], 119251215 [MHC1], 119251229 [MHC1], 119251240 [MHC1], 119251268 [MHC1], 119251270 [MHC1], 119251277 [MHC1], 119251278 [MHC1], 119251289 [MHC1], 119251297 [MHC1], 119251301 [MHC1], 119251308 [MHC1], 119251309 [MHC1], 119251319 [MHC1], 119251322 [MHC1], 119251332 [MHC1], 119251343 [MHC1], 119243833 [MHC1], 119251946 [MHC1], 119251966 [MHC1], 119251970 [MHC1], 119251974 [MHC1], 119251982 [MHC1], 119251983 [MHC1], 119251986 [MHC1], 119251987 [MHC1], 119251994 [MHC1], 119251995 [MHC1], 119251996 [MHC1], 119251998 [MHC1], 119252000 [MHC1], 119252001 [MHC1], 119252003 [MHC1], 119252004 [MHC1], 119252005 [MHC1], 119252018 [MHC1], 119252020 [MHC1], 119252022 [MHC1], 119252031 [MHC1], 119252033 [MHC1], 119252034 [MHC1], 119252037 [MHC1], 119252039 [MHC1], 119252040 [MHC1], 119252045 [MHC1], 119252048 [MHC1], 119252056 [MHC1], 119252057 [MHC1], 119252059 [MHC1], 119252060 [MHC1], 119252067 [MHC1], 119252069 [MHC1], 119252072 [MHC1], 119252075 [MHC1], 119252076 [MHC1], 119252098 [MHC1], 119252138 [MHC1], 119252140 [MHC1], 119252145 [MHC1], 119252149 [MHC1], 119252151 [MHC1], 119252154 [MHC1], 119252156 [MHC1], 119252157 [MHC1], 119252159 [MHC1], 119252162 [MHC1], 119252164 [MHC1], 119252165 [MHC1], 119252167 [MHC1], 119252170 [MHC1], 119252172 [MHC1], 119252178 [MHC1], 119252180 [MHC1], 119252182 [MHC1], 119252186 [MHC1], 119252187 [MHC1], 119252189 [MHC1], 119252191 [MHC1], 119236634 [MHC1], 119252311 [MHC1], 119253123 [MHC1], 119253126 [MHC1], 119253172 [MHC1], 119253179 [MHC1], 119253184 [MHC1], 119253185 [MHC1], 119253190 [MHC1], 119253192 [MHC1], 119253199 [MHC1], 119253215 [MHC1], 119253216 [MHC1], 119253231 [MHC1], 119253263 [MHC1], 119253903 [MHC1], 119253926 [MHC1], 119248584 [MHC1]) and TAP1 group (TAP1, TAP2, 119251981 [ABCB3], 119252147 [ABCB3]).
119233314 [MHC1] group changes state to 119233314 [MHC1] group.
119233314 [MHC1] group activates 119237836 [KLRD1] group (119237836 [KLRD1], 119254057 [KLRD1], 119247009 [KLRD1], 119247011 [KLRD1], 119247012 [KLRD1], 119247013 [KLRD1], 119247015 [KLRD1], 119247016 [KLRD1], 119247017 [KLRD1], 119247020 [KLRD1], 119247021 [KLRD1], 119247023 [KLRD1], 119248350 [KLRD1], 119248351 [KLRD1], 119258452 [KLRC1], 119250939 [KLRC1], 119237512 [KLRC1], 119246991 [KLRC1], 119246992 [KLRC1], 119246993 [KLRC1], 119246994 [KLRC1], 119246995 [KLRC1], 119246996 [KLRC1], 119246997 [KLRC1], 119246998 [KLRC1], 119246999 [KLRC1], 119247000 [KLRC1], 119247002 [KLRC1], 119247004 [KLRC1], 119247005 [KLRC1], 119247006 [KLRC1], 119247007 [KLRC1], 119240139 [KLRC1], 119247716 [KLRC1], 119247719 [KLRC1], 119247720 [KLRC1], 119248342 [KLRC1], 119248345 [KLRC1]).
CD8B/119259889 [CD8A]/119259890 [CD8A] binds 119233314 [MHC1] group.
LGMN activates CD74/119241446 [CD74].
CD74/119241446 [CD74] changes state to CD74/119241446 [CD74].
CTSB group (CTSB, CTSL, CTSS, 119240824 [CTSL]) activates CD74/119241446 [CD74].
119251395 [MHC2] group (119251395 [MHC2], 119252077 [MHC2], 119252079 [MHC2], 119252300 [MHC2], 119252301 [MHC2], 119252303 [MHC2], 119252305 [MHC2], 119252306 [MHC2], 119252307 [MHC2], 119252309 [MHC2], 119252310 [MHC2], 119252317 [MHC2], 119252318 [MHC2], 119252320 [MHC2], 119252323 [MHC2], 119252326 [MHC2], 119253063 [MHC2], 119253072 [MHC2], 119253280 [MHC2], 119253282 [MHC2]) activates CD74/119241446 [CD74].
CD4 binds 119251395 [MHC2] group.
CIITA activates RFX5/RFXANK/RFXAP, CREB1 and NFYA/NFYB/NFYC.
119251395 [MHC2] group changes state to 119251395 [MHC2] group.

Genes:
IFNG (119248294): interferon gamma [K04687]
TNF (119253235): tumor necrosis factor isoform X1 [K03156]
PSME1 (129144885): proteasome activator complex subunit 1 [K06696]
PSME2 (119238948): proteasome activator complex subunit 2 [K06697]
PSME3 (119230431): proteasome activator complex subunit 3 isoform X1 [K06698]
119241337: proteasome activator complex subunit 3-like [K06698]
HSPA1L (119252222): heat shock 70 kDa protein 1-like [K03283]
119252223: heat shock 70 kDa protein 1-like [K03283]
HSPA1B (119252224): heat shock 70 kDa protein 1B [K03283]
HSPA8 (119240781): heat shock cognate 71 kDa protein [K03283]
HSPA2 (119239185): heat shock-related 70 kDa protein 2 [K26598]
HSPA4 (119243475): heat shock 70 kDa protein 4 [K09489]
HSP90AB1 (119252516): heat shock protein HSP 90-beta [K04079]
HSP90AA1 (119239380): heat shock protein HSP 90-alpha [K04079]
119239419: heat shock protein HSP 90-alpha [K04079]
119233314: class I histocompatibility antigen, Gogo-OKO alpha chain-like [K06751]
119258418: patr class I histocompatibility antigen, A-2 alpha chain-like isoform X2 [K06751]
119258434: class I histocompatibility antigen, Gogo-OKO alpha chain-like isoform X2 [K06751]
119258435: class I histocompatibility antigen, Gogo-OKO alpha chain-like [K06751]
119242843: class I histocompatibility antigen, Gogo-OKO alpha chain-like isoform X2 [K06751]
119242845: patr class I histocompatibility antigen, A-108 alpha chain-like [K06751]
119243231: patr class I histocompatibility antigen, A-126 alpha chain-like [K06751]
119251067: HLA class I histocompatibility antigen, alpha chain G-like [K06751]
119251071: popy Class I histocompatibility antigen, A-1 alpha chain-like [K06751]
119251072: class I histocompatibility antigen, Gogo-C*0203 alpha chain-like [K06751]
119251075: class I histocompatibility antigen, Gogo-OKO alpha chain-like [K06751]
119251077: popy Class I histocompatibility antigen, A-1 alpha chain-like [K06751]
119251117: patr class I histocompatibility antigen, B-2 alpha chain-like isoform X2 [K06751]
119251138: class I histocompatibility antigen, Gogo-OKO alpha chain-like [K06751]
119251165: patr class I histocompatibility antigen, A-126 alpha chain-like [K06751]
119251167: patr class I histocompatibility antigen, A-126 alpha chain-like [K06751]
119251183: patr class I histocompatibility antigen, A-126 alpha chain-like [K06751]
119251189: HLA class I histocompatibility antigen, A alpha chain-like [K06751]
119251196: class I histocompatibility antigen, Gogo-OKO alpha chain-like [K06751]
119251199: patr class I histocompatibility antigen, A-108 alpha chain-like isoform X1 [K06751]
119251208: popy Class I histocompatibility antigen, A-1 alpha chain-like [K06751]
119251212: patr class I histocompatibility antigen, B-1 alpha chain-like [K06751]
119251215: patr class I histocompatibility antigen, B-1 alpha chain-like isoform X1 [K06751]
119251229: patr class I histocompatibility antigen, A-2 alpha chain-like [K06751]
119251240: patr class I histocompatibility antigen, A-126 alpha chain-like [K06751]
119251268: patr class I histocompatibility antigen, A-2 alpha chain-like [K06751]
119251270: patr class I histocompatibility antigen, A-2 alpha chain-like [K06751]
119251277: patr class I histocompatibility antigen, A-108 alpha chain-like [K06751]
119251278: patr class I histocompatibility antigen, A-108 alpha chain-like [K06751]
119251289: popy Class I histocompatibility antigen, A-1 alpha chain-like [K06751]
119251297: HLA class I histocompatibility antigen, alpha chain G-like [K06751]
119251301: patr class I histocompatibility antigen, A-108 alpha chain-like [K06751]
119251308: class I histocompatibility antigen, Gogo-C*0203 alpha chain-like [K06751]
119251309: patr class I histocompatibility antigen, A-126 alpha chain-like [K06751]
119251319: class I histocompatibility antigen, Gogo-OKO alpha chain-like [K06751]
119251322: patr class I histocompatibility antigen, A-126 alpha chain-like [K06751]
119251332: patr class I histocompatibility antigen, A-2 alpha chain-like [K06751]
119251343: patr class I histocompatibility antigen, A-126 alpha chain-like isoform X1 [K06751]
119243833: class I histocompatibility antigen, Gogo-OKO alpha chain-like [K06751]
119251946: class I histocompatibility antigen, Gogo-OKO alpha chain-like [K06751]
119251966: popy Class I histocompatibility antigen, A-1 alpha chain-like [K06751]
119251970: patr class I histocompatibility antigen, A-2 alpha chain-like [K06751]
119251974: class I histocompatibility antigen, Gogo-B*0101 alpha chain-like isoform X1 [K06751]
119251982: patr class I histocompatibility antigen, B-1 alpha chain-like [K06751]
119251983: patr class I histocompatibility antigen, A-2 alpha chain-like isoform X1 [K06751]
119251986: class I histocompatibility antigen, Gogo-C*0202 alpha chain-like isoform X1 [K06751]
119251987: popy Class I histocompatibility antigen, A-1 alpha chain-like [K06751]
119251994: patr class I histocompatibility antigen, A-126 alpha chain-like isoform X1 [K06751]
119251995: patr class I histocompatibility antigen, A-126 alpha chain-like isoform X1 [K06751]
119251996: popy Class I histocompatibility antigen, A-1 alpha chain-like [K06751]
119251998: HLA class I histocompatibility antigen, A alpha chain-like isoform X1 [K06751]
119252000: patr class I histocompatibility antigen, A-108 alpha chain-like isoform X4 [K06751]
119252001: popy Class I histocompatibility antigen, A-1 alpha chain-like [K06751]
119252003: class I histocompatibility antigen, Gogo-OKO alpha chain-like isoform X2 [K06751]
119252004: saoe class I histocompatibility antigen, A alpha chain-like [K06751]
119252005: patr class I histocompatibility antigen, A-108 alpha chain-like [K06751]
119252018: patr class I histocompatibility antigen, A-126 alpha chain-like [K06751]
119252020: HLA class I histocompatibility antigen, A alpha chain-like isoform X1 [K06751]
119252022: class I histocompatibility antigen, Gogo-OKO alpha chain-like isoform X2 [K06751]
119252031: patr class I histocompatibility antigen, A-126 alpha chain-like [K06751]
119252033: class I histocompatibility antigen, Gogo-B*0201 alpha chain-like [K06751]
119252034: class I histocompatibility antigen, Gogo-OKO alpha chain-like isoform X3 [K06751]
119252037: class I histocompatibility antigen, Gogo-B*0201 alpha chain-like [K06751]
119252039: patr class I histocompatibility antigen, A-126 alpha chain-like isoform X1 [K06751]
119252040: patr class I histocompatibility antigen, A-126 alpha chain-like isoform X1 [K06751]
119252045: HLA class I histocompatibility antigen, alpha chain G-like [K06751]
119252048: patr class I histocompatibility antigen, A-108 alpha chain-like isoform X3 [K06751]
119252056: saoe class I histocompatibility antigen, A alpha chain-like [K06751]
119252057: class I histocompatibility antigen, Gogo-B*0201 alpha chain-like isoform X2 [K06751]
119252059: patr class I histocompatibility antigen, A-2 alpha chain-like isoform X2 [K06751]
119252060: patr class I histocompatibility antigen, A-2 alpha chain-like [K06751]
119252067: patr class I histocompatibility antigen, A-2 alpha chain-like isoform X2 [K06751]
119252069: patr class I histocompatibility antigen, A-126 alpha chain-like isoform X2 [K06751]
119252072: patr class I histocompatibility antigen, A-126 alpha chain-like [K06751]
119252075: class I histocompatibility antigen, Gogo-B*0101 alpha chain-like isoform X1 [K06751]
119252076: patr class I histocompatibility antigen, A-2 alpha chain-like [K06751]
119252098: patr class I histocompatibility antigen, A-2 alpha chain-like [K06751]
119252138: HLA class I histocompatibility antigen, B alpha chain-like [K06751]
119252140: HLA class I histocompatibility antigen, alpha chain G-like isoform X1 [K06751]
119252145: HLA class I histocompatibility antigen, B alpha chain-like isoform X2 [K06751]
119252149: patr class I histocompatibility antigen, A-126 alpha chain-like [K06751]
119252151: patr class I histocompatibility antigen, A-126 alpha chain-like [K06751]
119252154: class I histocompatibility antigen, Gogo-C*0202 alpha chain-like [K06751]
119252156: patr class I histocompatibility antigen, A-126 alpha chain-like isoform X1 [K06751]
119252157: popy Class I histocompatibility antigen, A-1 alpha chain-like [K06751]
119252159: class I histocompatibility antigen, Gogo-B*0103 alpha chain-like isoform X1 [K06751]
119252162: patr class I histocompatibility antigen, B-2 alpha chain-like [K06751]
119252164: saoe class I histocompatibility antigen, A alpha chain-like isoform X1 [K06751]
119252165: HLA class I histocompatibility antigen, alpha chain G-like isoform X2 [K06751]
119252167: HLA class I histocompatibility antigen, alpha chain G-like isoform X1 [K06751]
119252170: patr class I histocompatibility antigen, A-126 alpha chain-like isoform X1 [K06751]
119252172: class I histocompatibility antigen, Gogo-B*0201 alpha chain-like isoform X5 [K06751]
119252178: patr class I histocompatibility antigen, A-126 alpha chain-like [K06751]
119252180: patr class I histocompatibility antigen, A-108 alpha chain-like [K06751]
119252182: patr class I histocompatibility antigen, A-126 alpha chain-like [K06751]
119252186: class I histocompatibility antigen, Gogo-OKO alpha chain-like [K06751]
119252187: patr class I histocompatibility antigen, A-126 alpha chain-like [K06751]
119252189: uncharacterized protein LOC119252189 isoform X3 [K06751]
119252191: patr class I histocompatibility antigen, A-126 alpha chain-like isoform X1 [K06751]
119236634: H-2 class I histocompatibility antigen, Q10 alpha chain-like [K06751]
119252311: popy Class I histocompatibility antigen, A-1 alpha chain-like [K06751]
119253123: patr class I histocompatibility antigen, A-2 alpha chain-like [K06751]
119253126: patr class I histocompatibility antigen, A-108 alpha chain-like isoform X1 [K06751]
119253172: patr class I histocompatibility antigen, A-108 alpha chain-like [K06751]
119253179: class I histocompatibility antigen, Gogo-OKO alpha chain-like [K06751]
119253184: class I histocompatibility antigen, Gogo-OKO alpha chain-like [K06751]
119253185: patr class I histocompatibility antigen, A-2 alpha chain-like [K06751]
119253190: patr class I histocompatibility antigen, A-108 alpha chain-like [K06751]
119253192: patr class I histocompatibility antigen, A-126 alpha chain-like [K06751]
119253199: class I histocompatibility antigen, Gogo-B*0103 alpha chain-like [K06751]
119253215: patr class I histocompatibility antigen, A-108 alpha chain-like [K06751]
119253216: patr class I histocompatibility antigen, A-108 alpha chain-like [K06751]
119253231: patr class I histocompatibility antigen, A-126 alpha chain-like [K06751]
119253263: class I histocompatibility antigen, Gogo-B*0103 alpha chain-like [K06751]
119253903: class I histocompatibility antigen, Gogo-OKO alpha chain-like isoform X1 [K06751]
119253926: HLA class I histocompatibility antigen, alpha chain G-like [K06751]
119248584: patr class I histocompatibility antigen, A-2 alpha chain-like [K06751]
HSPA5 (119231963): endoplasmic reticulum chaperone BiP [K09490; EC 5.6.1.10]
CANX (119235108): calnexin isoform X1 [K08054]
B2M (119238571): beta-2-microglobulin [K08055]
PDIA3 (119238557): protein disulfide-isomerase A3 [K08056; EC 5.3.4.1]
CALR (119241009): calreticulin [K08057]
TAPBP (119252341): tapasin isoform X1 [K08058]
TAP1 (119252321): antigen peptide transporter 1 isoform X2 [K05653; EC 7.4.2.14]
TAP2 (119251393): antigen peptide transporter 2 [K05654; EC 7.4.2.14]
119251981: antigen peptide transporter 2-like [K05654; EC 7.4.2.14]
119252147: antigen peptide transporter 2-like [K05654; EC 7.4.2.14]
119259889: T-cell surface glycoprotein CD8 alpha chain-like [K06458]
119259890: T-cell surface glycoprotein CD8 alpha chain-like isoform X2 [K06458]
CD8B (119259149): T-cell surface glycoprotein CD8 beta chain [K06459]
119258452: NKG2-A/NKG2-B type II integral membrane protein-like [K06541]
119250939: NKG2-A/NKG2-B type II integral membrane protein-like [K06541]
119237512: NKG2-A/NKG2-B type II integral membrane protein-like [K06541]
119246991: NKG2-C type II integral membrane protein-like [K06541]
119246992: NKG2-C type II integral membrane protein-like [K06541]
119246993: NKG2-C type II integral membrane protein-like [K06541]
119246994: NKG2-A/NKG2-B type II integral membrane protein-like [K06541]
119246995: NKG2-A/NKG2-B type II integral membrane protein-like [K06541]
119246996: NKG2-A/NKG2-B type II integral membrane protein-like [K06541]
119246997: NKG2-A/NKG2-B type II integral membrane protein-like [K06541]
119246998: NKG2-A/NKG2-B type II integral membrane protein-like [K06541]
119246999: NKG2-A/NKG2-B type II integral membrane protein-like [K06541]
119247000: NKG2-A/NKG2-B type II integral membrane protein-like [K06541]
119247002: NKG2-A/NKG2-B type II integral membrane protein-like [K06541]
119247004: NKG2-A/NKG2-B type II integral membrane protein-like [K06541]
119247005: NKG2-C type II integral membrane protein-like [K06541]
119247006: NKG2-A/NKG2-B type II integral membrane protein-like [K06541]
119247007: NKG2-A/NKG2-B type II integral membrane protein-like [K06541]
119240139: NKG2-F type II integral membrane protein-like [K06541]
119247716: NKG2-A/NKG2-B type II integral membrane protein-like [K06541]
119247719: NKG2-A/NKG2-B type II integral membrane protein-like [K06541]
119247720: NKG2-A/NKG2-B type II integral membrane protein-like isoform X1 [K06541]
119248342: NKG2-A/NKG2-B type II integral membrane protein-like isoform X1 [K06541]
119248345: NKG2-A/NKG2-B type II integral membrane protein-like isoform X1 [K06541]
119237836: natural killer cells antigen CD94-like [K06516]
119254057: natural killer cells antigen CD94-like [K06516]
119247009: natural killer cells antigen CD94-like [K06516]
119247011: natural killer cells antigen CD94-like [K06516]
119247012: natural killer cells antigen CD94-like [K06516]
119247013: natural killer cells antigen CD94-like [K06516]
119247015: natural killer cells antigen CD94-like [K06516]
119247016: natural killer cells antigen CD94-like [K06516]
119247017: natural killer cells antigen CD94-like [K06516]
119247020: natural killer cells antigen CD94-like [K06516]
119247021: natural killer cells antigen CD94-like [K06516]
119247023: natural killer cells antigen CD94-like [K06516]
119248350: natural killer cells antigen CD94-like [K06516]
119248351: natural killer cells antigen CD94-like [K06516]
IFI30 (119240044): gamma-interferon-inducible lysosomal thiol reductase [K08059]
LGMN (119239452): legumain [K01369; EC 3.4.22.34]
CTSB (119258045): cathepsin B [K01363; EC 3.4.22.1]
119251395: LOW QUALITY PROTEIN: HLA class II histocompatibility antigen, DP alpha 1 chain-like [K06752]
119252077: boLa class II histocompatibility antigen, DQB*0101 beta chain-like [K06752]
119252079: LOW QUALITY PROTEIN: HLA class II histocompatibility antigen, DO beta chain-like [K06752]
119252300: H-2 class II histocompatibility antigen, E-S beta chain-like [K06752]
119252301: DLA class II histocompatibility antigen, DR-1 beta chain-like [K06752]
119252303: SLA class II histocompatibility antigen, DQ haplotype D alpha chain-like [K06752]
119252305: LOW QUALITY PROTEIN: HLA class II histocompatibility antigen, DQ beta 2 chain-like [K06752]
119252306: boLa class II histocompatibility antigen, DQB*0101 beta chain-like [K06752]
119252307: HLA class II histocompatibility antigen, DQ alpha 2 chain-like [K06752]
119252309: boLa class II histocompatibility antigen, DQB*0101 beta chain-like [K06752]
119252310: SLA class II histocompatibility antigen, DQ haplotype D alpha chain-like [K06752]
119252317: SLA class II histocompatibility antigen, DQ haplotype D alpha chain-like [K06752]
119252318: HLA class II histocompatibility antigen, DQ beta 1 chain-like isoform X1 [K06752]
119252320: HLA class II histocompatibility antigen, DO beta chain [K06752]
119252323: HLA class II histocompatibility antigen, DM alpha chain [K06752]
119252326: LOW QUALITY PROTEIN: HLA class II histocompatibility antigen, DO alpha chain [K06752]
119253063: DLA class II histocompatibility antigen, DR-1 beta chain-like [K06752]
119253072: LOW QUALITY PROTEIN: RLA class II histocompatibility antigen, DP alpha-1 chain-like [K06752]
119253280: mamu class II histocompatibility antigen, DR alpha chain [K06752]
119253282: HLA class II histocompatibility antigen, DM beta chain [K06752]
CD74 (119243266): HLA class II histocompatibility antigen gamma chain isoform X1 [K06505]
119241446: HLA class II histocompatibility antigen gamma chain-like [K06505]
CTSL (119232076): procathepsin L [K01365; EC 3.4.22.15]
119240824: LOW QUALITY PROTEIN: procathepsin L-like [K01365; EC 3.4.22.15]
CTSS (119236327): cathepsin S [K01368; EC 3.4.22.27]
CD4 (119247775): T-cell surface glycoprotein CD4 isoform X3 [K06454]
CIITA (119241935): MHC class II transactivator [K08060; EC 2.7.11.1]
RFX5 (119235396): DNA-binding protein RFX5 [K08061]
RFXANK (119241149): DNA-binding protein RFXANK [K08062]
RFXAP (119258530): regulatory factor X-associated protein [K08063]
CREB1 (119256146): cyclic AMP-responsive element-binding protein 1 isoform X1 [K05870]
NFYA (119252434): nuclear transcription factor Y subunit alpha isoform X1 [K08064]
NFYB (119247356): nuclear transcription factor Y subunit beta [K08065]
NFYC (119236687): nuclear transcription factor Y subunit gamma isoform X1 [K08066]

Related pathways:
Proteasome; Natural killer cell mediated cytotoxicity; T cell receptor signaling pathway
